A KEGG organism pathway
Organism: Cronobacter muytjensii (Prokaryotes > Bacteria > Enterobacteria > Cronobacter)
Projected from a reference pathway through KEGG orthologs, so not all of it need apply to this organism.

[Reactions]
- L-Aspartate => 4-Phospho-L-aspartate. ATP + L-Aspartate <=> ADP + 4-Phospho-L-aspartate (R00480, EC 2.7.2.4). Catalysed by aspartate kinase: AFK63_00690; bifunctional aspartokinase / homoserine dehydrogenase 1: thrA (AFK63_15360); bifunctional aspartokinase / homoserine dehydrogenase 2: metL (AFK63_17595).
- Sulfate => Adenylyl sulfate. ATP + Sulfate <=> Diphosphate + Adenylyl sulfate (R00529, EC 2.7.7.4). Catalysed by sulfate adenylyltransferase subunit 1: cysN (AFK63_02800); sulfate adenylyltransferase subunit 2: AFK63_02795.
- Pyruvate + L-Aspartate 4-semialdehyde => (2S,4S)-4-Hydroxy-2,3,4,5-tetrahydrodipicolinate. L-Aspartate 4-semialdehyde + Pyruvate <=> (2S,4S)-4-Hydroxy-2,3,4,5-tetrahydrodipicolinate + H2O (R10147, EC 4.3.3.7). Catalysed by 4-hydroxy-tetrahydrodipicolinate synthase: AFK63_03790.
- (2S,4S)-4-Hydroxy-2,3,4,5-tetrahydrodipicolinate => 2,3,4,5-Tetrahydrodipicolinate. 2,3,4,5-Tetrahydrodipicolinate + NAD+ + H2O <=> (2S,4S)-4-Hydroxy-2,3,4,5-tetrahydrodipicolinate + NADH + H+ (R04198, EC 1.17.1.8). Catalysed by 4-hydroxy-tetrahydrodipicolinate reductase: AFK63_15220.
- (2S,4S)-4-Hydroxy-2,3,4,5-tetrahydrodipicolinate => 2,3,4,5-Tetrahydrodipicolinate. 2,3,4,5-Tetrahydrodipicolinate + NADP+ + H2O <=> (2S,4S)-4-Hydroxy-2,3,4,5-tetrahydrodipicolinate + NADPH + H+ (R04199, EC 1.17.1.8). Catalysed by 4-hydroxy-tetrahydrodipicolinate reductase: AFK63_15220.

[Other genes on the map]
- AFK63_19870: aspartate-semialdehyde dehydrogenase [K00133; EC 1.2.1.11]

Name of this pathway: Monobactam biosynthesis - Cronobacter muytjensii
KEGG pathway cmw00261
Class: Metabolism > Biosynthesis of other secondary metabolites
